Organism: Tenacibaculum piscium. Proteins placed by automatic annotation (unreviewed entries).

Sub-pathway: pyridoxine 5'-phosphate from D-erythrose 4-phosphate
Step 3 of 5: phosphoserine transaminase (EC 2.6.1.52). Genes: serC (TNO020_260098, A0A2H1YGV3)
  O-phospho-L-serine + 2-oxoglutarate = 3-phosphooxypyruvate + L-glutamate [RHEA:14329]
  4-(phosphooxy)-L-threonine + 2-oxoglutarate = (R)-3-hydroxy-2-oxo-4-phosphooxybutanoate + L-glutamate [RHEA:16573]
Step 5 of 5: pyridoxine 5'-phosphate synthase (EC 2.6.99.2). Genes: pdxJ (TNO020_440202, A0A2H1YIT7)
  3-amino-2-oxopropyl phosphate + 1-deoxy-D-xylulose 5-phosphate = pyridoxine 5'-phosphate + phosphate + 2 H2O + H(+) [RHEA:15265]

Pathway: pyridoxine 5'-phosphate biosynthesis (cofactor biosynthesis) in Tenacibaculum piscium.
